Organism: Cereibacter sphaeroides KD131 KCTC 12085, genome GCF_000021005.1 (Alphaproteobacteria); 1 of 1 orthologous groups of one pathway present.

- Eda, 2-keto-3-deoxy-6-phosphogluconate aldolase (COG0800; EC 4.1.2.14): RSKD131_RS04620 (WP_015920418.1, 212 aa), RSKD131_RS16910 (WP_012641052.1, 202 aa), RSKD131_RS20575 (WP_015923180.1, 210 aa)

Pathway or system: Entner-Doudoroff pathway.
